A KEGG organism pathway
Organism: Helicobacter gastrofelis (Prokaryotes > Bacteria > Campylobacterota > Helicobacter)
Genes are placed on KEGG's reference pathway by orthology. The organism may not use every step.
Only part of this genome's gene assignments is listed here.

Genes:
- dnaE (NHP190012_14820): DNA polymerase III subunit alpha [K02337; EC 2.7.7.7]
- dnaN (NHP190012_03800): DNA polymerase III subunit beta [K02338; EC 2.7.7.7]
- holA (NHP190012_00440): DNA polymerase III subunit delta [K02340; EC 2.7.7.7]
- holB (NHP190012_08970): DNA polymerase III subunit delta' [K02341; EC 2.7.7.7]
- dnaX (NHP190012_14610): DNA polymerase III subunit gamma/tau [K02343; EC 2.7.7.7]
- NHP190012_00560: DNA helicase [K03657; EC 5.6.2.4]
- NHP190012_13420: hypothetical protein [K07456]

This pathway is Mismatch repair - Helicobacter gastrofelis.
KEGG pathway hga03430
Class: Genetic Information Processing > Replication and repair

DNA mismatch repair (MMR) is a highly conserved biological pathway that plays a key role in maintaining genomic stability. MMR corrects DNA mismatches generated during DNA replication, thereby preventing mutations from becoming permanent in dividing cells. MMR also suppresses homologous recombination and was recently shown to play a role in DNA damage signaling. Defects in MMR are associated with genome-wide instability, predisposition to certain types of cancer including HNPCC, resistance to certain chemotherapeutic agents, and abnormalities in meiosis and sterility in mammalian systems. The Escherichia coli MMR pathway has been extensively studied and is well characterized. In E. coli, the mismatch-activated MutS-MutL-ATP complex licenses MutH to incise the nearest unmethylated GATC sequence. UvrD and an exonuclease generate a gap. This gap is filled by pol III and DNA ligase. The GATC sites are then methylated by Dam. Several human MMR proteins have been identified based on their homology to E. coli MMR proteins. These include human homologs of MutS and MutL. Although E. coli MutS and MutL proteins are homodimers, human MutS and MutL homologs are heterodimers. The role of hemimethylated dGATC sites as a signal for strand discrimination is not conserved from E. coli to human. Human MMR is presumed to be nick-directed in vivo, and is thought to discriminate daughter and template strands using a strand-specific nick.
